Organism: Brachypodium distachyon
Source: MapMan bin assignment (PLAZA 5.0)

Genes assigned to this bin (1):
- LOC100832245 (uncharacterized LOC100832245)

MapMan bin: Photosynthesis > photophosphorylation > ATP synthase complex > assembly > assembly factor (CGL160)
Identifier: 1.1.9.3.1
Parent bin: Photosynthesis > photophosphorylation > ATP synthase complex > assembly
